Glutathione metabolism in Rhodotorula graminis WP1

Class: Sulfur metabolism. Proteins placed by automatic annotation (unreviewed entries).

Member: glutathione gamma-glutamate hydrolase (EC 3.4.19.13); gamma-glutamyltransferase (EC 2.3.2.2). Genes: RHOBADRAFT_39434 (A0A0P9F9W3)
  glutathione + H2O = L-cysteinylglycine + L-glutamate [RHEA:28807]
  an N-terminal (5-L-glutamyl)-[peptide] + an alpha-amino acid = 5-L-glutamyl amino acid + an N-terminal L-alpha-aminoacyl-[peptide] [RHEA:23904]
  an S-substituted glutathione + H2O = an S-substituted L-cysteinylglycine + L-glutamate [RHEA:59468]
